Ascorbate and aldarate metabolism in Corynebacterium amycolatum SK46
Subsystem of AGORA2 Corynebacterium amycolatum SK46, a genome-scale metabolic model of Corynebacterium amycolatum SK46, version 2.01. It holds 3 reactions and 2 genes.

- D-Galactarate → 5-Dehydro-4-deoxy-D-glucarate + H2O in the cytosol. galactarate dehydratase (EC 4.2.1.42), encoded by g.2252.peg.1074. MetaNetX MNXR2498.
- L-ascorbate + H+ ⇌ L-xylo-Hexulonolactone in the cytosol. L-gulono-1,4-lactone oxidase (EC 1.1.3.8), encoded by g.2252.peg.2088. MetaNetX MNXR93671.
- L-gulono-1,4-lactone + O2 → Hydrogen peroxide + L-xylo-Hexulonolactone in the cytosol. L-gulono-1,4-lactone oxidase (EC 1.1.3.8), encoded by g.2252.peg.2088. MetaNetX MNXR5634.